Protein modification > phosphorylation > TKL protein kinase superfamily > protein kinase (LRR-XII)
Cucumis sativus, MapMan bin assignment (MapMan store resource 536)

Identifier: 18.4.1.12
Parent bin: Protein modification > phosphorylation > TKL protein kinase superfamily

Genes assigned to this bin (24):
csav3_1g029140 csav3_1g029150 csav3_1g029360 csav3_1g033200 csav3_1g033210 csav3_1g037620 csav3_2g026320 csav3_2g026330 csav3_2g026340 csav3_2g026350 csav3_3g016030 csav3_3g016040 csav3_3g032700 csav3_3g033910 csav3_3g033920 csav3_3g033940 csav3_3g033960 csav3_3g033980 csav3_5g005220 csav3_5g005240 csav3_6g001780 csav3_6g001790 csav3_6g051540 csav3_7g006470
